Tyrosine, Tryptophan, and Phenylalanine Metabolism in Pseudodesulfovibrio indicus J2
Subsystem of EMBL GEMs Pseudodesulfovibrio indicus J2, a genome-scale metabolic model of Pseudodesulfovibrio indicus J2. It holds 22 reactions and 28 genes.
The model file names no subsystems; reactions are grouped by the subsystem or pathway that their identifiers have in BiGG, VMH, KEGG or MetaCyc, so a group may be only a fragment of its pathway.

1. 3-deoxy-D-arabino-heptulosonate 7-phosphate synthetase (DDPA), EC 2.5.1.54
   D-Erythrose 4-phosphate + H2O + Phosphoenolpyruvate -> 2-Dehydro-3-deoxy-D-arabino-heptonate 7-phosphate + Phosphate  (cytosol)

2. 3-dehydroquinate synthase (DHQS), EC 4.2.3.4
   2-Dehydro-3-deoxy-D-arabino-heptonate 7-phosphate -> 3-Dehydroquinate + Phosphate  (cytosol)

3. 3-dehydroquinate dehydratase, irreversible (DHQTi), EC 4.2.1.10
   3-Dehydroquinate -> 3-Dehydroshikimate + H2O  (cytosol)
   Genes: WP_066804255.1

4. Shikimate dehydrogenase (SHK3Dr), EC 1.1.1.282
   3-Dehydroshikimate + H+ + Nicotinamide adenine dinucleotide phosphate - reduced <-> Nicotinamide adenine dinucleotide phosphate + Shikimate  (cytosol)
   Genes: WP_066799243.1

5. Shikimate kinase (SHKK), EC 2.7.1.71
   ATP + Shikimate -> ADP + H+ + Shikimate 5-phosphate  (cytosol)
   Genes: WP_066801369.1 or WP_066803161.1

6. 3-phosphoshikimate 1-carboxyvinyltransferase (PSCVT), EC 2.5.1.19
   Phosphoenolpyruvate + Shikimate 5-phosphate <-> 5-O-(1-Carboxyvinyl)-3-phosphoshikimate + Phosphate  (cytosol)
   Genes: WP_066806010.1

7. Chorismate synthase (CHORS), EC 4.2.3.5
   5-O-(1-Carboxyvinyl)-3-phosphoshikimate -> Chorismate + Phosphate  (cytosol)
   Genes: WP_066803169.1

8. Anthranilate synthase (ANS), EC 4.1.3.27
   Chorismate + L-Glutamine -> Anthranilate + L-Glutamate + H+ + Pyruvate  (cytosol)
   Genes: WP_066806014.1 or WP_066807312.1 or (WP_066806014.1 and WP_066807312.1)

9. Anthranilate phosphoribosyltransferase (ANPRT), EC 2.4.2.18
   Anthranilate + 5-Phospho-alpha-D-ribose 1-diphosphate -> Diphosphate + N-(5-Phospho-D-ribosyl)anthranilate  (cytosol)
   Genes: WP_066806014.1 or WP_066807312.1

10. Phosphoribosylanthranilate isomerase (irreversible) (PRAIi), EC 5.3.1.24
   N-(5-Phospho-D-ribosyl)anthranilate -> 1-(2-Carboxyphenylamino)-1-deoxy-D-ribulose 5-phosphate  (cytosol)
   Genes: WP_078063814.1

11. Indole-3-glycerol-phosphate synthase (IGPS), EC 4.1.1.48
   1-(2-Carboxyphenylamino)-1-deoxy-D-ribulose 5-phosphate + H+ -> C'-(3-Indolyl)-glycerol 3-phosphate + CO2 + H2O  (cytosol)
   Genes: WP_066806015.1

12. Tryptophan synthase (indoleglycerol phosphate) (TRPS1), EC 4.2.1.20
   C'-(3-Indolyl)-glycerol 3-phosphate + L-Serine -> Glyceraldehyde 3-phosphate + H2O + L-Tryptophan  (cytosol)
   Genes: (WP_066805912.1 and WP_066806018.1) or (WP_066806017.1 and WP_066806018.1)

13. Tryptophan synthase (indoleglycerol phosphate) (TRPS3), EC 4.2.1.20
   C'-(3-Indolyl)-glycerol 3-phosphate -> Glyceraldehyde 3-phosphate + Indole  (cytosol)
   Genes: WP_066806018.1

14. Tryptophan synthase (indole) (TRPS2), EC 4.2.1.20
   Indole + L-Serine -> H2O + L-Tryptophan  (cytosol)
   Genes: WP_066805912.1 or WP_066806017.1

15. Phenylalanine transaminase (PHETA1), EC 2.6.1.9
   2-Oxoglutarate + L-Phenylalanine <-> L-Glutamate + Phenylpyruvate  (cytosol)
   Genes: WP_066799132.1 or WP_066800260.1 or WP_066800758.1 or WP_066801301.1 or WP_066802550.1 or WP_066803871.1 or WP_066804184.1

16. Tyrosine transaminase (TYRTA), EC 2.6.1.1, 2.6.1.5, 2.6.1.57
   2-Oxoglutarate + L-Tyrosine <-> 3-(4-Hydroxyphenyl)pyruvate + L-Glutamate  (cytosol)
   Genes: WP_066799132.1 or WP_066800260.1 or WP_066800758.1 or WP_066801301.1 or WP_066802550.1 or WP_066804184.1

17. Indolepyruvate ferredoxin oxidoreductase (hydroxyphenylpyvurate) (IOR3b)
   3-(4-Hydroxyphenyl)pyruvate + Coenzyme A + Ferredoxin (oxidized form 4:2) <-> CO2 + H+ + 4 Hydroxyphenylacetyl CoA C29H42N7O18P3S + Ferredoxin (reduced form 4:2)  (cytosol)
   Genes: (WP_066799776.1 and WP_066805825.1) or (WP_066799955.1 and WP_066799958.1 and WP_066799961.1 and WP_066799964.1)

18. Indolepyruvate ferredoxin oxidoreductase (phenylpyvurate) (IOR2b)
   Coenzyme A + Phenylpyruvate + Ferredoxin (oxidized form 4:2) <-> CO2 + H+ + Phenylacetyl-CoA + Ferredoxin (reduced form 4:2)  (cytosol)
   Genes: (WP_066799776.1 and WP_066805825.1) or (WP_066799955.1 and WP_066799958.1 and WP_066799961.1 and WP_066799964.1)

19. Indolepyruvate ferredoxin oxidoreductase (IORb)
   Coenzyme A + Indolepyruvate + Ferredoxin (oxidized form 4:2) <-> CO2 + H+ + Ferredoxin (reduced form 4:2) + S-2-(indol-3-yl)acetyl-CoA  (cytosol)
   Genes: (WP_066799776.1 and WP_066805825.1) or (WP_066799955.1 and WP_066799958.1 and WP_066799961.1 and WP_066799964.1)

20. Chorismate mutase (CHORM), EC 5.4.99.5
   Chorismate -> Prephenate  (cytosol)
   Genes: WP_066806008.1

21. Prephenate dehydrogenase (PPND), EC 1.3.1.12
   Nicotinamide adenine dinucleotide + Prephenate -> 3-(4-Hydroxyphenyl)pyruvate + CO2 + Nicotinamide adenine dinucleotide - reduced  (cytosol)
   Genes: WP_066806012.1

22. Prephenate dehydratase (PPNDH), EC 4.2.1.91
   H+ + Prephenate -> CO2 + H2O + Phenylpyruvate  (cytosol)
   Genes: WP_066806008.1